L-kynurenine degradation in Luminiphilus syltensis NOR5-1B

Class: Amino-acid degradation. Proteins placed by automatic annotation (unreviewed entries).

Sub-pathway: L-alanine and anthranilate from L-kynurenine
Step 1 of 1: kynureninase (EC 3.7.1.3). Genes: kynU (NOR51B_2662, B8KU22)
  3-hydroxy-L-kynurenine + H2O = 3-hydroxyanthranilate + L-alanine + H(+) [RHEA:25143]
  L-kynurenine + H2O = anthranilate + L-alanine + H(+) [RHEA:16813]
